L-methionine biosynthesis via de novo pathway in Altericroceibacterium spongiae

Class: Amino-acid biosynthesis. Proteins placed by automatic annotation (unreviewed entries).

Sub-pathway: L-homocysteine from O-succinyl-L-homoserine
Step 1 of 1. Genes: metZ (D6851_07580, A0A420EMC4)
  O-succinyl-L-homoserine + hydrogen sulfide = L-homocysteine + succinate [RHEA:27826]

Sub-pathway: L-homoserine from L-aspartate
Step 1 of 3: aspartate kinase (EC 2.7.2.4). Genes: D6851_06160 (A0A420ELM6)
  L-aspartate + ATP = 4-phospho-L-aspartate + ADP [RHEA:23776]
Step 2 of 3: aspartate-semialdehyde dehydrogenase (EC 1.2.1.11). Genes: asd (D6851_12395, A0A420EF11)
  L-aspartate 4-semialdehyde + phosphate + NADP(+) = 4-phospho-L-aspartate + NADPH + H(+) [RHEA:24284]

Sub-pathway: O-acetyl-L-homoserine from L-homoserine
Step 1 of 1: homoserine O-acetyltransferase (EC 2.3.1.31). Genes: metXA (D6851_05635, A0A420EPU0)
  L-homoserine + acetyl-CoA = O-acetyl-L-homoserine + CoA [RHEA:13701]

Not placed at a step:
Other members. Genes: D6851_10405 (A0A420EIQ1)
